Organism: Panicum virgatum
Source: PlantRegMap
Method: promoter motif matches that lie in conserved elements or pass the FunTFBS conservation filter

Targets with a functional binding site (FunTFBS) (128):
Pavir.8KG199800, Pavir.6NG182800, Pavir.8NG208400, Pavir.6KG154400, Pavir.9NG200000, Pavir.8KG259600, Pavir.9NG601400, Pavir.5KG711500, Pavir.6KG413200, Pavir.1NG183300, Pavir.9KG127900, Pavir.2KG456900, Pavir.9NG321500, Pavir.1NG551500, Pavir.9KG600600, Pavir.9KG091600, Pavir.J345100, Pavir.1KG104500, Pavir.5NG415000, Pavir.J579400, Pavir.6NG020300, Pavir.5NG373600, Pavir.3KG399700, Pavir.J504700, Pavir.2KG124100,
Pavir.5NG595900, Pavir.4KG347000, Pavir.3KG051900, Pavir.1NG548400, Pavir.9NG279300, Pavir.9NG199900, Pavir.1NG138900, Pavir.5NG373500, Pavir.7NG390400, Pavir.2KG499800, Pavir.2NG042200, Pavir.4KG023100, Pavir.2KG495400, Pavir.9NG640200, Pavir.9KG618300, Pavir.1NG536200, Pavir.5NG529900, Pavir.3KG113600, Pavir.5NG470700, Pavir.5NG337500, Pavir.1NG277700, Pavir.9KG287800, Pavir.1KG047100, Pavir.3KG148700, Pavir.2NG297400,
Pavir.5NG009900, Pavir.2NG598500, Pavir.3KG330500, Pavir.5NG643200, Pavir.9NG277200, Pavir.1NG548300, Pavir.7NG193400, Pavir.5NG448400, Pavir.2KG430800, Pavir.1NG433700, Pavir.2KG165700, Pavir.6NG366300, Pavir.9NG026000, Pavir.5KG044700, Pavir.9KG561400, Pavir.7KG168500, Pavir.7NG121600, Pavir.5KG366200, Pavir.8NG323600, Pavir.1KG473800, Pavir.9NG786100, Pavir.3NG189700, Pavir.4KG138600, Pavir.7KG133900, Pavir.2KG584900,
Pavir.2KG395800, Pavir.J599500, Pavir.9NG026100, Pavir.6NG118700, Pavir.9KG620200, Pavir.5NG536800, Pavir.1NG003700, Pavir.9KG148200, Pavir.3KG569000, Pavir.2NG326200, Pavir.5NG044900, Pavir.9NG397700, Pavir.J453900, Pavir.1KG414200, Pavir.9NG253900, Pavir.3KG211200, Pavir.4NG259700, Pavir.5NG581000, Pavir.8NG210700, Pavir.8NG036000, Pavir.3KG057300, Pavir.1NG455700, Pavir.6KG345400, Pavir.2KG013800, Pavir.5KG484200,
Pavir.6NG124800, Pavir.3KG262000, Pavir.3NG262300, Pavir.3NG198500, Pavir.1KG480300, Pavir.5NG318200, Pavir.4NG084300, Pavir.5KG287500, Pavir.4KG146600, Pavir.1NG450000, Pavir.2NG543400, Pavir.1NG277800, Pavir.4KG170700, Pavir.9NG604100, Pavir.3NG223500, Pavir.4NG015500, Pavir.4NG289100, Pavir.4KG300600, Pavir.2NG220000, Pavir.5KG357900, Pavir.6KG324300, Pavir.7NG418100, Pavir.J454000, Pavir.4KG334900, Pavir.6KG002100,
Pavir.1KG470000, Pavir.4NG340700, Pavir.3KG330400

Targets with a motif in a conserved element (311):
Pavir.1KG030000, Pavir.1KG083800, Pavir.1KG179000, Pavir.1KG330900, Pavir.1KG406100, Pavir.1KG411300, Pavir.1KG411400, Pavir.1KG421100, Pavir.1KG441600, Pavir.1KG451400, Pavir.1KG457800, Pavir.1KG504100, Pavir.1KG508900, Pavir.1KG556400, Pavir.1NG023600, Pavir.1NG023700, Pavir.1NG053600, Pavir.1NG107100, Pavir.1NG245300, Pavir.1NG307200, Pavir.1NG373600, Pavir.1NG374700, Pavir.1NG375900, Pavir.1NG381200, Pavir.1NG390600,
Pavir.1NG397100, Pavir.1NG418900, Pavir.1NG446500, Pavir.1NG481900, Pavir.1NG496800, Pavir.1NG497100, Pavir.1NG536500, Pavir.1NG562900, Pavir.2KG034800, Pavir.2KG051100, Pavir.2KG067400, Pavir.2KG086900, Pavir.2KG094000, Pavir.2KG131000, Pavir.2KG161500, Pavir.2KG168600, Pavir.2KG196700, Pavir.2KG225400, Pavir.2KG229800, Pavir.2KG234800, Pavir.2KG293600, Pavir.2KG314200, Pavir.2KG358900, Pavir.2KG360800, Pavir.2KG412300,
Pavir.2KG434400, Pavir.2KG450200, Pavir.2KG462000, Pavir.2KG486900, Pavir.2KG505900, Pavir.2KG511600, Pavir.2KG512900, Pavir.2KG521400, Pavir.2KG530200, Pavir.2KG542700, Pavir.2KG583500, Pavir.2NG023700, Pavir.2NG061100, Pavir.2NG140000, Pavir.2NG182000, Pavir.2NG214400, Pavir.2NG246100, Pavir.2NG273700, Pavir.2NG286400, Pavir.2NG343400, Pavir.2NG405900, Pavir.2NG414500, Pavir.2NG506700, Pavir.2NG521800, Pavir.2NG531600,
Pavir.2NG582200, Pavir.2NG586900, Pavir.2NG594900, Pavir.2NG599300, Pavir.2NG633700, Pavir.2NG633800, Pavir.2NG640900, Pavir.3KG091300, Pavir.3KG157300, Pavir.3KG182400, Pavir.3KG213900, Pavir.3KG307700, Pavir.3KG310900, Pavir.3KG311300, Pavir.3KG313600, Pavir.3KG329900, Pavir.3KG330000, Pavir.3KG334500, Pavir.3KG342800, Pavir.3KG362200, Pavir.3KG368400, Pavir.3KG375500, Pavir.3KG403900, Pavir.3KG418400, Pavir.3KG452300,
Pavir.3KG461600, Pavir.3KG547900, Pavir.3NG030300, Pavir.3NG096900, Pavir.3NG256400, Pavir.3NG261800, Pavir.3NG277800, Pavir.3NG316800, Pavir.4KG009300, Pavir.4KG096700, Pavir.4KG225600, Pavir.4KG282500, Pavir.4KG325300, Pavir.4KG338200, Pavir.4KG354600, Pavir.4KG374700, Pavir.4NG016600, Pavir.4NG025400, Pavir.4NG027600, Pavir.4NG070200, Pavir.4NG135800, Pavir.4NG236200, Pavir.4NG239400, Pavir.4NG248700, Pavir.4NG327000,
Pavir.4NG334100, Pavir.4NG338300, Pavir.4NG340500, Pavir.4NG342500, Pavir.5KG010700, Pavir.5KG069000, Pavir.5KG076200, Pavir.5KG080600, Pavir.5KG138000, Pavir.5KG192600, Pavir.5KG236700, Pavir.5KG268800, Pavir.5KG362300, Pavir.5KG485300, Pavir.5KG533100, Pavir.5KG563200, Pavir.5KG586000, Pavir.5KG607300, Pavir.5KG619000, Pavir.5KG623100, Pavir.5KG639200, Pavir.5KG639300, Pavir.5KG670400, Pavir.5KG675500, Pavir.5KG710000,
Pavir.5KG722100, Pavir.5KG775200, Pavir.5NG067500, Pavir.5NG090100, Pavir.5NG135700, Pavir.5NG200400, Pavir.5NG200500, Pavir.5NG218900, Pavir.5NG232400, Pavir.5NG271300, Pavir.5NG272500, Pavir.5NG286500, Pavir.5NG289000, Pavir.5NG296800, Pavir.5NG310800, Pavir.5NG405400, Pavir.5NG411100, Pavir.5NG474900, Pavir.5NG574400, Pavir.5NG576800, Pavir.5NG593800, Pavir.5NG594000, Pavir.5NG597000, Pavir.5NG640200, Pavir.6KG018800,
Pavir.6KG023500, Pavir.6KG107900, Pavir.6KG136600, Pavir.6KG162300, Pavir.6KG165500, Pavir.6KG205100, Pavir.6KG250500, Pavir.6KG317200, Pavir.6KG392300, Pavir.6KG392400, Pavir.6KG404000, Pavir.6KG405100, Pavir.6NG001800, Pavir.6NG019600, Pavir.6NG024100, Pavir.6NG028500, Pavir.6NG028600, Pavir.6NG057800, Pavir.6NG072200, Pavir.6NG154900, Pavir.6NG199500, Pavir.6NG248600, Pavir.6NG286900, Pavir.6NG312600, Pavir.6NG322900,
Pavir.6NG357500, Pavir.7KG032400, Pavir.7KG032500, Pavir.7KG085400, Pavir.7KG120100, Pavir.7KG220000, Pavir.7KG222300, Pavir.7KG233400, Pavir.7KG267200, Pavir.7KG267300, Pavir.7KG305000, Pavir.7KG315700, Pavir.7KG366300, Pavir.7KG371800, Pavir.7KG374900, Pavir.7KG421400, Pavir.7NG000600, Pavir.7NG013800, Pavir.7NG157000, Pavir.7NG165200, Pavir.7NG176200, Pavir.7NG213700, Pavir.7NG307900, Pavir.7NG334100, Pavir.7NG338000,
Pavir.7NG348900, Pavir.7NG360100, Pavir.7NG371400, Pavir.7NG382800, Pavir.7NG396600, Pavir.7NG438300, Pavir.7NG438400, Pavir.7NG449100, Pavir.8KG070100, Pavir.8KG217700, Pavir.8KG256400, Pavir.8KG313100, Pavir.8KG323500, Pavir.8KG344800, Pavir.8KG344900, Pavir.8KG363400, Pavir.8NG018500, Pavir.8NG030800, Pavir.8NG103800, Pavir.8NG252700, Pavir.8NG271700, Pavir.8NG315100, Pavir.9KG018800, Pavir.9KG027300, Pavir.9KG097500,
Pavir.9KG165400, Pavir.9KG230900, Pavir.9KG284300, Pavir.9KG284800, Pavir.9KG313300, Pavir.9KG323500, Pavir.9KG405200, Pavir.9KG415700, Pavir.9KG416900, Pavir.9KG418500, Pavir.9KG423800, Pavir.9KG439300, Pavir.9KG450900, Pavir.9KG456200, Pavir.9KG498800, Pavir.9KG528000, Pavir.9KG570600, Pavir.9KG572100, Pavir.9KG575500, Pavir.9KG611000, Pavir.9KG648300, Pavir.9KG648400, Pavir.9NG040100, Pavir.9NG047000, Pavir.9NG047900,
Pavir.9NG054900, Pavir.9NG077000, Pavir.9NG089200, Pavir.9NG089300, Pavir.9NG104500, Pavir.9NG104600, Pavir.9NG127700, Pavir.9NG198300, Pavir.9NG212900, Pavir.9NG216300, Pavir.9NG240300, Pavir.9NG321600, Pavir.9NG350300, Pavir.9NG392200, Pavir.9NG416200, Pavir.9NG445700, Pavir.9NG514000, Pavir.9NG520600, Pavir.9NG552200, Pavir.9NG568200, Pavir.9NG638100, Pavir.9NG694000, Pavir.9NG728400, Pavir.9NG761400, Pavir.9NG779000,
Pavir.9NG834300, Pavir.J102800, Pavir.J190300, Pavir.J280900, Pavir.J300000, Pavir.J341700, Pavir.J342800, Pavir.J472500, Pavir.J538700, Pavir.J553400, Pavir.J608100

Regulon: Pavir.3NG057200 targets
